KBase model GCF_000024465.1: Vitamin B6 metabolism
Organism: Puniceispirillum marinum (SeqCode)
11 reactions and 8 genes.
The model file names no subsystems; reactions are grouped by the subsystem or pathway that their identifiers have in BiGG, VMH, KEGG or MetaCyc, so a group may be only a fragment of its pathway.

1. pyridoxine 5'-phosphate synthase, EC 2.6.99.2
   1-deoxy-D-xylulose5-phosphate + 3-Amino-2-oxopropyl phosphate → 2 H2O + Phosphate + H+ + Pyridoxine phosphate  (cytosol)
   Genes: SAR116_RS02755

2. ATP:pyridoxine 5'-phosphotransferase, EC 2.7.1.-, 2.7.1.35
   ATP + Pyridoxol ⇌ ADP + H+ + Pyridoxine phosphate  (cytosol)
   Genes: SAR116_RS09385

3. Pyridoxine 5-phosphate:oxygen oxidoreductase (deaminating), EC 1.4.3.5
   O2 + Pyridoxine phosphate → Pyridoxal phosphate + H2O2  (cytosol)
   Genes: SAR116_RS05415

4. ATP:pyridoxal 5'-phosphotransferase, EC 2.7.1.35
   ATP + Pyridoxal ⇌ ADP + Pyridoxal phosphate + H+  (cytosol)
   Genes: SAR116_RS09385

5. D-erythrose 4-phosphate:NAD+ oxidoreductase, EC 1.2.1.72
   H2O + NAD + D-Erythrose4-phosphate → NADH + 2 H+ + 4-Phosphoerythronate  (cytosol)
   Genes: SAR116_RS04515 and SAR116_RS11715

6. NAD-dependent threonine 4-phosphate dehydrogenase, EC 1.1.1.262
   NAD + 4-(Phosphonooxy)-threonine ⇌ NADH + H+ + 2-Amino-3-oxo-4-phosphonooxybutyrate  (cytosol)
   Genes: SAR116_RS03265

7. O-Phospho-4-hydroxy-L-threonine phospho-lyase (adding water), EC 4.2.3.1
   H2O + 4-(Phosphonooxy)-threonine → Phosphate + 4-Hydroxy-L-threonine  (cytosol)
   Genes: SAR116_RS05680

8. ATP:pyridoxal 5'-phosphotransferase, EC 2.7.1.35
   ATP + PM ⇌ ADP + H+ + Pyridoxamine phosphate  (cytosol)
   Genes: SAR116_RS09385

9. Pyridoxamine-5'-phosphate:oxygen oxidoreductase (deaminating), EC 1.4.3.5
   H2O + O2 + Pyridoxamine phosphate → NH3 + Pyridoxal phosphate + H2O2  (cytosol)
   Genes: SAR116_RS05415

10. O-Phospho-4-hydroxy-L-threonine:2-oxoglutarate aminotransferase, EC 2.6.1.52
   2-Oxoglutarate + 4-(Phosphonooxy)-threonine ⇌ L-Glutamate + 2-Oxo-3-hydroxy-4-phosphobutanoate  (cytosol)
   Genes: SAR116_RS11820

11. Pyridoxal 5-phosphate synthase
   L-Glutamine + Glyceraldehyde3-phosphate + D-Ribulose5-phosphate → 3 H2O + Phosphate + Pyridoxal phosphate + L-Glutamate + H+  (cytosol)

Genes: SAR116_RS02755, SAR116_RS04515, SAR116_RS11715, SAR116_RS05415, SAR116_RS03265, SAR116_RS09385, SAR116_RS05680, SAR116_RS11820